Organism: Digitaria exilis
Source: MapMan bin assignment (PLAZA 5.0)

Genes assigned to this bin (2):
- Dexi1A01G0013190
- Dexi1B01G0012480

MapMan bin: External stimuli response > pathogen > defense mechanisms > systemic acquired resistance (SAR) > regulatory protein (SNI1)
Identifier: 26.9.3.1.3
Parent bin: External stimuli response > pathogen > defense mechanisms > systemic acquired resistance (SAR)
